# Multi-process regulation > Programmed Cell Death (PCD) system > CPR5-CKI signalling pathway

Organism: Marchantia polymorpha
Source: MapMan bin assignment (PLAZA 5.0)

Multi-process regulation > Programmed Cell Death (PCD) system > CPR5-CKI signalling pathway > regulatory nucleoporin (CPR5) (3):
- Mapoly0483s0001
- Mapoly0107s0002
- Mapoly0002s0001

Identifier: 27.2.9
Parent bin: Multi-process regulation > Programmed Cell Death (PCD) system
Child terms with annotated genes: Multi-process regulation > Programmed Cell Death (PCD) system > CPR5-CKI signalling pathway > regulatory nucleoporin (CPR5) (3)
